# Chromatin organisation > post-translational histone modification > histone deacetylation > HD2 histone deacetylase

Organism: Helianthus annuus
Source: MapMan bin assignment (PLAZA 5.0)

Genes assigned to this bin (4):
HanXRQChr01g0028841 HanXRQChr02g0054811 HanXRQChr02g0055001 HanXRQChr11g0351131

Identifier: 12.3.2.2
Parent bin: Chromatin organisation > post-translational histone modification > histone deacetylation
